Lipid metabolism > lipid degradation > phospholipase activities > phospholipase A1 activities
Oryza sativa ssp. japonica, MapMan bin assignment (PLAZA 5.0)

Identifier: 5.7.2.1
Parent bin: Lipid metabolism > lipid degradation > phospholipase activities
Child terms with annotated genes: Lipid metabolism > lipid degradation > phospholipase activities > phospholipase A1 activities > phospholipase A1 (PC-PLA1) (14); Lipid metabolism > lipid degradation > phospholipase activities > phospholipase A1 activities > phospholipase A1 (PA-PLA1) (2); Lipid metabolism > lipid degradation > phospholipase activities > phospholipase A1 activities > phosphatidylglycerol lipase (PLIP1) (3)

Lipid metabolism > lipid degradation > phospholipase activities > phospholipase A1 activities > phospholipase A1 (PC-PLA1) (14):
- LOC4344646 (phospholipase A1-Ibeta2, chloroplastic)
- Os02g0633000
- LOC107276728 (phospholipase A1 EG1, chloroplastic/mitochondrial)
- LOC4349392 (phospholipase A1-Ibeta2, chloroplastic)
- LOC4327831 (phospholipase A1-II 5-like)
- LOC4339679 (phospholipase A1-II 6)
- LOC4325371 (phospholipase A1-II 3-like)
- LOC9270605 (phospholipase A1-II 4-like)
- LOC4330182 (phospholipase A1-Ibeta2, chloroplastic)
- LOC4339680 (phospholipase A1-II 7-like)
- LOC4325037 (phospholipase A1 EG1, chloroplastic/mitochondrial)
- LOC107277936 (phospholipase A(1) DAD1, chloroplastic)
- LOC4350323 (phospholipase A1 EG1, chloroplastic/mitochondrial)
- LOC4338677 (phospholipase A1-Igamma1, chloroplastic)

Lipid metabolism > lipid degradation > phospholipase activities > phospholipase A1 activities > phospholipase A1 (PA-PLA1) (2):
Os07g0406600 LOC4344482

Lipid metabolism > lipid degradation > phospholipase activities > phospholipase A1 activities > phosphatidylglycerol lipase (PLIP1) (3):
LOC4327707, LOC9271679, Os01g0675933
